# Prdm6
Organism: Rattus norvegicus (translated from human by orthology)
Evidence: text mining, prediction, high-throughput screens or automatic expansion of pathway diagrams; not curated as such by hand
Identifier: D3ZQA6

Text-mined or predicted regulation:
- Transcription factors without a cited paper, each regulates transcription of Prdm6: A0A8I5ZMQ8, A6IHU9, Egr1, Esr1, Fos, Foxa1, Foxp1, Gata2, Gata3, Prdm14, Tfap2c [PAZAR, DoRothEA confidence D]; A0A8I6AEB9 [ReMap, DoRothEA confidence D]; Suz12 [ENCODE-proximal]